Organism: Rattus norvegicus (translated from human by orthology)
Evidence: text mining, prediction, high-throughput screens or automatic expansion of pathway diagrams; not curated as such by hand

Text-mined or predicted regulation:
- Phosphorylation at Thr688 by Prkcb [KEA; PMID 17570479]
- Phosphorylation at Tyr879 by Btc [REACH, Sparser; PMID 15163624, 24440602]; A6J4Q8 [REACH; PMID 22589274]; Tnf [REACH; PMID 19760502]; Egf [Sparser; PMID 15748904]; Ptpn18 [Reactome]
- Phosphorylation at Tyr1114 by Btc [REACH, Sparser; PMID 15163624, 24440602]; Sema4d [REACH, RLIMS-P; PMID 15210733]; Egf [Sparser; PMID 34025398]; Cbl [REACH; PMID 25102001]
- Phosphorylation at Tyr1141 by Sema4d [RLIMS-P; PMID 15210733]; Egfr [Li2012]
- Phosphorylation at Tyr1198 by Lyn [KEA; PMID 17570479]
- Phosphorylation at Tyr1223 by Egfr [Li2012]
- Phosphorylation at Tyr1224 by Egfr [Li2012]
- Phosphorylation at Tyr1250 by Btc [REACH, Sparser; PMID 15163624, 24440602]; Lep [REACH, Sparser; PMID 18945363, 22883999]; Chd4 [REACH, Sparser; PMID 30967373, 33981601]; Muc13 [REACH; PMID 22027689]; Nrg1 [REACH; PMID 19293191]; Cdcp1 [REACH; PMID 25892239]; Actb [REACH; PMID 23228483]; Tgfa [REACH; PMID 16843263]; Sema4d [RLIMS-P; PMID 15210733]; Epo [Sparser; PMID 27519953]

Target: Erbb2
Identifier: P06494
Protein name: Receptor tyrosine-protein kinase erbB-2